Organism: Flavobacterium piscinae. Proteins placed by automatic annotation (unreviewed entries).

Member: aldose 1-epimerase (EC 5.1.3.3). Genes: EQG68_09660 (A0A4Q1KNR2)
  alpha-D-glucose = beta-D-glucose [RHEA:10264]

Pathway: hexose metabolism (carbohydrate metabolism) in Flavobacterium piscinae.
